MapMan bin: Nucleotide metabolism > purines > extracellular ATP > adenine uptake transporter (AZG)
Species: Oryza sativa ssp. indica
Database: MapMan bin assignment (PLAZA 5.0)
Identifier: 6.1.6.5
Parent bin: Nucleotide metabolism > purines > extracellular ATP

Genes assigned to this bin (2):
- OsR498G0510530600.01
- OsR498G1119995500.01
